Gluconeogenesis in Geopseudomonas sagittaria

Class: Carbohydrate biosynthesis. Proteins placed by automatic annotation (unreviewed entries).

Member: pyruvate, water dikinase (EC 2.7.9.2). Genes: SAMN05216229_11860 (A0A1I5XZS7)
  pyruvate + ATP + H2O = phosphoenolpyruvate + AMP + phosphate + 2 H(+) [RHEA:11364]
Member: glucose-6-phosphate isomerase (EC 5.3.1.9). Genes: pgi (SAMN05216229_10435, A0A1I5RUH4)
  alpha-D-glucose 6-phosphate = beta-D-fructose 6-phosphate [RHEA:11816]
Member: triose-phosphate isomerase (EC 5.3.1.1). Genes: tpiA (SAMN05216229_10450, A0A1I5RVK2)
  D-glyceraldehyde 3-phosphate = dihydroxyacetone phosphate [RHEA:18585]
Member: phosphoenolpyruvate carboxykinase (ATP) (EC 4.1.1.49). Genes: pckA (SAMN05216229_10532, A0A1I5SP62)
  oxaloacetate + ATP = phosphoenolpyruvate + ADP + CO2 [RHEA:18617]
